AGORA2 Veillonella dispar ATCC 17748: Fatty acid synthesis
Organism: Veillonella dispar ATCC 17748
88 reactions and 4 genes.

- ATP + Coenzyme A + tetradecanoate (n-C14:0) ⇌ AMP + Diphosphate + Tetradecanoyl-CoA (n-C14:0CoA) in the cytosol. fatty-acid--CoA ligase (tetradecanoate), encoded by g.2193.peg.1184.
- ATP + Coenzyme A + Hexadecanoate (n-C16:0) → AMP + Palmitoyl-CoA (n-C16:0CoA) + Diphosphate in the cytosol. C160 Fatty Acid Activation (EC 6.2.1.3), encoded by g.2193.peg.1184.
- ATP + Coenzyme A + Hexadecenoate (n-C16:1) ⇌ AMP + Hexadecenoyl-CoA (n-C16:1CoA) + Diphosphate in the cytosol. Fatty-Acid- Coenzyme A Ligase (Hexadecenoate), encoded by g.2193.peg.1184.
- ATP + Coenzyme A + octadecanoate (n-C18:0) → AMP + Diphosphate + Stearoyl-CoA (n-C18:0CoA) in the cytosol. C180 Fatty Acid Activation (EC 6.2.1.3), encoded by g.2193.peg.1184.
- ATP + Coenzyme A + octadecenoate (n-C18:1) → AMP + Octadecenoyl-CoA (n-C18:1CoA) + Diphosphate in the cytosol. C181 Fatty Acid Activation (EC 6.2.1.3), encoded by g.2193.peg.1184.
- ATP + Coenzyme A + Fatty acid (Anteiso-C15:0) ⇌ fa4coa,Anteiso-C15:0 CoA Anteisopentadecanoyl-CoA + AMP + Diphosphate in the cytosol. fatty-acid--CoA ligase (ANTEISO15) (EC 6.2.1.3), encoded by g.2193.peg.1184.
- ATP + Coenzyme A + Fatty acid (Anteiso-C17:0) ⇌ fa12coa,Anteiso-C17:0 CoA Anteisoheptadecanoyl-CoA + AMP + Diphosphate in the cytosol. fatty-acid--CoA ligase (ANTEISO17) (EC 6.2.1.3), encoded by g.2193.peg.1184.
- ATP + Coenzyme A + Fatty acid (Iso-C14:0) ⇌ AMP + fa1coa,Iso-C14:0 CoA Isotetradecanoyl-CoA + Diphosphate in the cytosol. fatty-acid--CoA ligase (ISO14) (EC 6.2.1.3), encoded by g.2193.peg.1184.
- ATP + Coenzyme A + Fatty acid (Iso-C15:0) ⇌ AMP + fa3coa,Iso-C15:0 CoA Isopentadecanoyl-CoA + Diphosphate in the cytosol. fatty-acid--CoA ligase (ISO15) (EC 6.2.1.3), encoded by g.2193.peg.1184.
- ATP + Coenzyme A + Fatty acid (iso-C16:0) ⇌ AMP + fa6coa,Iso-C16:0 CoA Isohexadecanoyl-CoA + Diphosphate in the cytosol. fatty-acid--CoA ligase (ISO16) (EC 6.2.1.3), encoded by g.2193.peg.1184.
- ATP + Coenzyme A + Fatty acid (Iso-C17:0) ⇌ AMP + fa11coa, Iso-C17:0 CoA Isoheptadecanoyl-CoA + Diphosphate in the cytosol. fatty-acid--CoA ligase (ISO17) (EC 6.2.1.3), encoded by g.2193.peg.1184.
- 10-methyl-3-hydroxy-dodecanoyl-ACP → 10-methyl-trans-dodec-2-enoyl-ACP + Water in the cytosol. 10-methyl-3-hydroxy-dodecanoyl-ACP hydro-lyase (EC 4.2.1.59), no gene assigned.
- 10-methyl-trans-dodec-2-enoyl-ACP + proton + Nicotinamide adenine dinucleotide phosphate - reduced → 10-methyl-dodecanoyl-ACP + Nicotinamide adenine dinucleotide phosphate in the cytosol. 10mtddec2eACP[c][e]:nad[c]P+ oxidoreductase (A-specific) (EC 1.3.1.10), no gene assigned.
- 10-methyl-dodecanoyl-ACP + proton + Malonyl-[acyl-carrier protein] → 12-methyl-3-oxo-tetra-decanoyl-ACP + acyl carrier protein + Carbon dioxide in the cytosol. 10-methyl-dodecanoyl-ACPmalonyl-[acyl-carrier-protein] C-acyltransferase (decarboxylating) (EC 2.3.1.41), encoded by g.2193.peg.1484 and g.2193.peg.1295.
- 12-methyl-3-oxo-tetra-decanoyl-ACP + proton + Nicotinamide adenine dinucleotide phosphate - reduced ⇌ 12-methyl-3-hydroxy-tetra-decanoyl-ACP + Nicotinamide adenine dinucleotide phosphate in the cytosol. 12-methyl-3-oxo-tetra-decanoyl-ACPNADP+ oxidoreductase (EC 1.1.1.100), encoded by g.2193.peg.1081.
- 12-methyl-3-hydroxy-tetra-decanoyl-ACP → 12-methyl-trans-tetra-dec-2-enoyl-ACP + Water in the cytosol. 12-methyl-3-hydroxy-tetra-decanoyl-ACP hydro-lyase (EC 4.2.1.59), no gene assigned.
- 12-methyl-trans-tetra-dec-2-enoyl-ACP + proton + Nicotinamide adenine dinucleotide phosphate - reduced → 12-methyl-tetra-decanoyl-ACP + Nicotinamide adenine dinucleotide phosphate in the cytosol. 12mtmrs2eACP[c][e]:nad[c]P+ oxidoreductase (A-specific) (EC 1.3.1.10), no gene assigned.
- 12-methyl-tetra-decanoyl-ACP + proton + Malonyl-[acyl-carrier protein] → 14-methyl-3-oxo-hexa-decanoyl-ACP + acyl carrier protein + Carbon dioxide in the cytosol. 12-methyl-tetra-decanoyl-ACPmalonyl-[acyl-carrier-protein] C-acyltransferase (decarboxylating) (EC 2.3.1.41), encoded by g.2193.peg.1295 and g.2193.peg.1484.
- 14-methyl-3-oxo-hexa-decanoyl-ACP + proton + Nicotinamide adenine dinucleotide phosphate - reduced ⇌ 14-methyl-3-hydroxy-hexa-decanoyl-ACP + Nicotinamide adenine dinucleotide phosphate in the cytosol. 14-methyl-3-oxo-hexa-decanoyl-ACPNADP+ oxidoreductase (EC 1.1.1.100), encoded by g.2193.peg.1081.
- 14-methyl-3-hydroxy-hexa-decanoyl-ACP → 14-methyl-trans-hexa-dec-2-enoyl-ACP + Water in the cytosol. 14-methyl-3-hydroxy-hexa-decanoyl-ACP hydro-lyase (EC 4.2.1.59), no gene assigned.
- 14-methyl-trans-hexa-dec-2-enoyl-ACP + proton + Nicotinamide adenine dinucleotide - reduced → 14-methyl-hexa-decanoyl-ACP + Nicotinamide adenine dinucleotide in the cytosol. 14-methyl-trans-hexa-dec-2-enoyl-ACPNAD+ oxidoreductase (A-specific) (EC 1.3.1.9), no gene assigned.
- acyl carrier protein + Carbon dioxide + Water + Myristoyl-ACP (n-C14:0ACP) + 2 Nicotinamide adenine dinucleotide phosphate → Dodecanoyl-ACP (n-C12:0ACP) + 3 proton + Malonyl-[acyl-carrier protein] + 2 Nicotinamide adenine dinucleotide phosphate - reduced in the cytosol. Fatty-acyl-ACP synthase (n-C14:0ACP), reversed, no gene assigned.
- Dodecanoyl-ACP (n-C12:0ACP) + proton + Malonyl-[acyl-carrier protein] → 3-Oxotetradecanoyl-[acyl-carrier protein] + acyl carrier protein + Carbon dioxide in the cytosol. 3-oxoacyl-[acyl-carrier-protein] synthase (n-C14:0) (EC 2.3.1.41), encoded by g.2193.peg.1295 and g.2193.peg.1484.
- 3-Oxotetradecanoyl-[acyl-carrier protein] + proton + Nicotinamide adenine dinucleotide phosphate - reduced ⇌ (R)-3-Hydroxytetradecanoyl-[acyl-carrier protein] + Nicotinamide adenine dinucleotide phosphate in the cytosol. 3-oxoacyl-[acyl-carrier-protein] reductase (n-C14:0) (EC 1.1.1.100), encoded by g.2193.peg.1081.
- proton + Malonyl-[acyl-carrier protein] + Octanoyl-ACP (n-C8:0ACP) → 3-Oxodecanoyl-[acyl-carrier protein] + acyl carrier protein + Carbon dioxide in the cytosol. 3-oxoacyl-[acyl-carrier-protein] synthase (n-C10:0) (EC 2.3.1.41), encoded by g.2193.peg.1295 and g.2193.peg.1484.
- 3-Oxodecanoyl-[acyl-carrier protein] + proton + Nicotinamide adenine dinucleotide phosphate - reduced ⇌ (R)-3-Hydroxydecanoyl-[acyl-carrier protein] + Nicotinamide adenine dinucleotide phosphate in the cytosol. 3-oxoacyl-[acyl-carrier-protein] reductase (n-C10:0) (EC 1.1.1.100), encoded by g.2193.peg.1081.
- 10-methyl-undecanoyl-ACP + proton + Malonyl-[acyl-carrier protein] → 12-methyl-3-oxo-tridecanoyl-ACP + acyl carrier protein + Carbon dioxide in the cytosol. 10-methyl-undecanoyl-ACPmalonyl-[acyl-carrier-protein] C-acyltransferase (decarboxylating) (EC 2.3.1.41), encoded by g.2193.peg.1295 and g.2193.peg.1484.
- 12-methyl-3-oxo-tridecanoyl-ACP + proton + Nicotinamide adenine dinucleotide phosphate - reduced ⇌ 12-methyl-3-hydroxy-tridecanoyl-ACP + Nicotinamide adenine dinucleotide phosphate in the cytosol. 12-methyl-3-oxo-tridecanoyl-ACPNADP+ oxidoreductase (EC 1.1.1.100), encoded by g.2193.peg.1081.
- 11-methyl-dodecanoyl-ACP + proton + Malonyl-[acyl-carrier protein] → 13-methyl-3-oxo-tetra-decanoyl-ACP + acyl carrier protein + Carbon dioxide in the cytosol. 11-methyl-dodecanoyl-ACPmalonyl-[acyl-carrier-protein] C-acyltransferase (decarboxylating) (EC 2.3.1.41), encoded by g.2193.peg.1295 and g.2193.peg.1484.
- 13-methyl-3-oxo-tetra-decanoyl-ACP + proton + Nicotinamide adenine dinucleotide phosphate - reduced ⇌ 13-methyl-3-hydroxy-tetra-decanoyl-ACP + Nicotinamide adenine dinucleotide phosphate in the cytosol. 13-methyl-3-oxo-tetra-decanoyl-ACPNADP+ oxidoreductase (EC 1.1.1.100), encoded by g.2193.peg.1081.
- 13-methyl-3-hydroxy-tetra-decanoyl-ACP → 13-methyl-trans-tetra-dec-2-enoyl-ACP + Water in the cytosol. 13-methyl-3-hydroxy-tetra-decanoyl-ACP hydro-lyase (EC 4.2.1.59), no gene assigned.
- 13-methyl-trans-tetra-dec-2-enoyl-ACP + proton + Nicotinamide adenine dinucleotide phosphate - reduced → 13-methyl-tetra-decanoyl-ACP + Nicotinamide adenine dinucleotide phosphate in the cytosol. 13mtmrs2eACP[c][e]:nad[c]P+ oxidoreductase (A-specific) (EC 1.3.1.10), no gene assigned.
- 13-methyl-tetra-decanoyl-ACP + proton + Malonyl-[acyl-carrier protein] → 15-methyl-3-oxo-hexa-decanoyl-ACP + acyl carrier protein + Carbon dioxide in the cytosol. 13-methyl-tetra-decanoyl-ACPmalonyl-[acyl-carrier-protein] C-acyltransferase (decarboxylating) (EC 2.3.1.41), encoded by g.2193.peg.1484 and g.2193.peg.1295.
- 15-methyl-3-oxo-hexa-decanoyl-ACP + proton + Nicotinamide adenine dinucleotide phosphate - reduced ⇌ 15-methyl-3-hydroxy-hexa-decanoyl-ACP + Nicotinamide adenine dinucleotide phosphate in the cytosol. 15-methyl-3-oxo-hexa-decanoyl-ACPNADP+ oxidoreductase (EC 1.1.1.100), encoded by g.2193.peg.1081.
- 15-methyl-3-hydroxy-hexa-decanoyl-ACP → 15-methyl-trans-hexa-dec-2-enoyl-ACP + Water in the cytosol. 15-methyl-3-hydroxy-hexa-decanoyl-ACP hydro-lyase (EC 4.2.1.59), no gene assigned.
- 15-methyl-trans-hexa-dec-2-enoyl-ACP + proton + Nicotinamide adenine dinucleotide - reduced → 15-methyl-hexa-decanoyl-ACP + Nicotinamide adenine dinucleotide in the cytosol. 15-methyl-trans-hexa-dec-2-enoyl-ACPNAD+ oxidoreductase (A-specific) (EC 1.3.1.9), no gene assigned.
- Decanoyl-ACP (n-C10:0ACP) + proton + Malonyl-[acyl-carrier protein] → 3-Oxododecanoyl-[acyl-carrier protein] + acyl carrier protein + Carbon dioxide in the cytosol. 3-oxoacyl-[acyl-carrier-protein] synthase (n-C12:0) (EC 2.3.1.41), encoded by g.2193.peg.1484 and g.2193.peg.1295.
- 3-Oxododecanoyl-[acyl-carrier protein] + proton + Nicotinamide adenine dinucleotide phosphate - reduced ⇌ (R)-3-Hydroxydodecanoyl-[acyl-carrier protein] + Nicotinamide adenine dinucleotide phosphate in the cytosol. 3-oxoacyl-[acyl-carrier-protein] reductase (n-C12:0) (EC 1.1.1.100), encoded by g.2193.peg.1081.
- 12-methyl-tridecanoyl-ACP + proton + Malonyl-[acyl-carrier protein] → 14-methyl-3-oxo-pentadecanoyl-ACP + acyl carrier protein + Carbon dioxide in the cytosol. 12-methyl-tridecanoyl-ACPmalonyl-[acyl-carrier-protein] C-acyltransferase (decarboxylating) (EC 2.3.1.41), encoded by g.2193.peg.1295 and g.2193.peg.1484.
- 14-methyl-3-oxo-pentadecanoyl-ACP + proton + Nicotinamide adenine dinucleotide phosphate - reduced ⇌ 14-methyl-3-hydroxy-pentadecanoyl-ACP + Nicotinamide adenine dinucleotide phosphate in the cytosol. 14-methyl-3-oxo-pentadecanoyl-ACPNADP+ oxidoreductase (EC 1.1.1.100), encoded by g.2193.peg.1081.
- proton + Malonyl-[acyl-carrier protein] + Myristoyl-ACP (n-C14:0ACP) → 3-Oxohexadecanoyl-[acyl-carrier protein] + acyl carrier protein + Carbon dioxide in the cytosol. 3-oxoacyl-[acyl-carrier-protein] synthase (n-C16:0) (EC 2.3.1.41), encoded by g.2193.peg.1484 and g.2193.peg.1295.
- 3-Oxohexadecanoyl-[acyl-carrier protein] + proton + Nicotinamide adenine dinucleotide phosphate - reduced ⇌ R-3-hydroxypalmitoyl-[acyl-carrier protein] + Nicotinamide adenine dinucleotide phosphate in the cytosol. 3-oxoacyl-[acyl-carrier-protein] reductase (n-C16:0) (EC 1.1.1.100), encoded by g.2193.peg.1081.
- proton + Malonyl-[acyl-carrier protein] + Palmitoyl-ACP (n-C16:0ACP) → 3-Oxooctadecanoyl-[acyl-carrier protein] + acyl carrier protein + Carbon dioxide in the cytosol. 3-oxoacyl-[acyl-carrier-protein] synthase (n-C18:0) (EC 2.3.1.41), encoded by g.2193.peg.1484 and g.2193.peg.1295.
- 3-Oxooctadecanoyl-[acyl-carrier protein] + proton + Nicotinamide adenine dinucleotide phosphate - reduced ⇌ (R)-3-Hydroxyoctadecanoyl-[acyl-carrier protein] + Nicotinamide adenine dinucleotide phosphate in the cytosol. 3-oxoacyl-[acyl-carrier-protein] reductase (n-C18:0) (EC 1.1.1.100), encoded by g.2193.peg.1081.
- 2-methylpropionyl-ACP,isobutyryl-ACP + proton + Malonyl-[acyl-carrier protein] → 4-methyl-3-oxo-pentanoyl-ACP + acyl carrier protein + Carbon dioxide in the cytosol. 2-methylpropionyl-ACPmalonyl-[acyl-carrier-protein] C-acyltransferase (decarboxylating) (EC 2.3.1.41), encoded by g.2193.peg.1484 and g.2193.peg.1295.
- 4-methyl-3-oxo-pentanoyl-ACP + proton + Nicotinamide adenine dinucleotide phosphate - reduced ⇌ 4-methyl-3-hydroxy-pentanoyl-ACP + Nicotinamide adenine dinucleotide phosphate in the cytosol. 4-methyl-3-oxo-pentanoyl-ACPNADP+ oxidoreductase (EC 1.1.1.100), encoded by g.2193.peg.1081.
- 3-methylbutanoyl-ACP,isovaleryl-ACP + proton + Malonyl-[acyl-carrier protein] → 5-methyl-3-oxo-hexanoyl-ACP + acyl carrier protein + Carbon dioxide in the cytosol. 3-methylbutanoyl-ACPmalonyl-[acyl-carrier-protein] C-acyltransferase (decarboxylating) (EC 2.3.1.41), encoded by g.2193.peg.1295 and g.2193.peg.1484.
- 5-methyl-3-oxo-hexanoyl-ACP + proton + Nicotinamide adenine dinucleotide phosphate - reduced ⇌ 5-methyl-3-hydroxy-hexanoyl-ACP + Nicotinamide adenine dinucleotide phosphate in the cytosol. 5-methyl-3-oxo-hexanoyl-ACPNADP+ oxidoreductase (EC 1.1.1.100), encoded by g.2193.peg.1081.
- 5-methyl-3-hydroxy-hexanoyl-ACP → 5-methyl-trans-hex-2-enoyl-ACP + Water in the cytosol. 5-methyl-3-hydroxy-hexanoyl-ACP hydro-lyase (EC 4.2.1.59), no gene assigned.
- 5-methyl-trans-hex-2-enoyl-ACP + proton + Nicotinamide adenine dinucleotide phosphate - reduced → 5-methyl-hexanoyl-ACP + Nicotinamide adenine dinucleotide phosphate in the cytosol. 5mthex2eACP[c][e]:nad[c]P+ oxidoreductase (A-specific) (EC 1.3.1.10), no gene assigned.
- 5-methyl-hexanoyl-ACP + proton + Malonyl-[acyl-carrier protein] → 7-methyl-3-oxo-octanoyl-ACP + acyl carrier protein + Carbon dioxide in the cytosol. 5-methyl-hexanoyl-ACPmalonyl-[acyl-carrier-protein] C-acyltransferase (decarboxylating) (EC 2.3.1.41), encoded by g.2193.peg.1295 and g.2193.peg.1484.
- 7-methyl-3-oxo-octanoyl-ACP + proton + Nicotinamide adenine dinucleotide phosphate - reduced ⇌ 7-methyl-3-hydroxy-octanoyl-ACP + Nicotinamide adenine dinucleotide phosphate in the cytosol. 7-methyl-3-oxo-octanoyl-ACPNADP+ oxidoreductase (EC 1.1.1.100), encoded by g.2193.peg.1081.
- 7-methyl-3-hydroxy-octanoyl-ACP → 7-methyl-trans-oct-2-enoyl-ACP + Water in the cytosol. 7-methyl-3-hydroxy-octanoyl-ACP hydro-lyase (EC 4.2.1.59), no gene assigned.
- 7-methyl-trans-oct-2-enoyl-ACP + proton + Nicotinamide adenine dinucleotide phosphate - reduced → 7-methyl-octanoyl-ACP + Nicotinamide adenine dinucleotide phosphate in the cytosol. 7mtoct2eACP[c][e]:nad[c]P+ oxidoreductase (A-specific) (EC 1.3.1.10), no gene assigned.
- 7-methyl-octanoyl-ACP + proton + Malonyl-[acyl-carrier protein] → 9-methyl-3-oxo-decanoyl-ACP + acyl carrier protein + Carbon dioxide in the cytosol. 7-methyl-octanoyl-ACPmalonyl-[acyl-carrier-protein] C-acyltransferase (decarboxylating) (EC 2.3.1.41), encoded by g.2193.peg.1295 and g.2193.peg.1484.
- 9-methyl-3-oxo-decanoyl-ACP + proton + Nicotinamide adenine dinucleotide phosphate - reduced ⇌ 9-methyl-3-hydroxy-decanoyl-ACP + Nicotinamide adenine dinucleotide phosphate in the cytosol. 9-methyl-3-oxo-decanoyl-ACPNADP+ oxidoreductase (EC 1.1.1.100), encoded by g.2193.peg.1081.
- 9-methyl-3-hydroxy-decanoyl-ACP → 9-methyl-trans-dec-2-enoyl-ACP + Water in the cytosol. 9-methyl-3-hydroxy-decanoyl-ACP hydro-lyase (EC 4.2.1.59), no gene assigned.
- 9-methyl-trans-dec-2-enoyl-ACP + proton + Nicotinamide adenine dinucleotide phosphate - reduced → 9-methyl-decanoyl-ACP + Nicotinamide adenine dinucleotide phosphate in the cytosol. 9mtdec2eACP[c][e]:nad[c]P+ oxidoreductase (A-specific (EC 1.3.1.10), no gene assigned.
- 9-methyl-decanoyl-ACP + proton + Malonyl-[acyl-carrier protein] → 11-methyl-3-oxo-dodecanoyl-ACP + acyl carrier protein + Carbon dioxide in the cytosol. 9-methyl-decanoyl-ACPmalonyl-[acyl-carrier-protein] C-acyltransferase (decarboxylating) (EC 2.3.1.41), encoded by g.2193.peg.1295 and g.2193.peg.1484.
- 11-methyl-3-oxo-dodecanoyl-ACP + proton + Nicotinamide adenine dinucleotide phosphate - reduced ⇌ 11-methyl-3-hydroxy-dodecanoyl-ACP + Nicotinamide adenine dinucleotide phosphate in the cytosol. 11-methyl-3-oxo-dodecanoyl-ACPNADP+ oxidoreductase (EC 1.1.1.100), encoded by g.2193.peg.1081.
- 11-methyl-3-hydroxy-dodecanoyl-ACP → 11-methyl-trans-dodec-2-enoyl-ACP + Water in the cytosol. 11-methyl-3-hydroxy-dodecanoyl-ACP hydro-lyase (EC 4.2.1.59), no gene assigned.
- 11-methyl-trans-dodec-2-enoyl-ACP + proton + Nicotinamide adenine dinucleotide - reduced → 11-methyl-dodecanoyl-ACP + Nicotinamide adenine dinucleotide in the cytosol. 11-methyl-trans-dodec-2-enoyl-ACPNAD+ oxidoreductase (A-specific) (EC 1.3.1.9), no gene assigned.
- 2-methylbutanoyl-ACP,2-methylbutyryl-ACP + proton + Malonyl-[acyl-carrier protein] → 4-methyl-3-oxo-hexanoyl-ACP + acyl carrier protein + Carbon dioxide in the cytosol. 4-methyl-3-oxo-hexanoyl-ACPmalonyl-[acyl-carrier-protein] C-acyltransferase (decarboxylating) (EC 2.3.1.41), encoded by g.2193.peg.1484 and g.2193.peg.1295.
- 4-methyl-3-oxo-hexanoyl-ACP + proton + Nicotinamide adenine dinucleotide phosphate - reduced ⇌ 4-methyl-3-hydroxy-hexanoyl-ACP + Nicotinamide adenine dinucleotide phosphate in the cytosol. 4-methyl-3-oxo-hexanoyl-ACPNADP+ oxidoreductase (EC 1.1.1.100), encoded by g.2193.peg.1081.
- 4-methyl-3-hydroxy-hexanoyl-ACP → 4-methyl-trans-hex-2-enoyl-ACP + Water in the cytosol. 4-methyl-3-hydroxy-hexanoyl-ACP hydro-lyase (EC 4.2.1.59), no gene assigned.
- 4-methyl-trans-hex-2-enoyl-ACP + proton + Nicotinamide adenine dinucleotide phosphate - reduced → 4-methyl-hexanoyl-ACP + Nicotinamide adenine dinucleotide phosphate in the cytosol. 4mthex2eACP[c][e]:nad[c]P+ oxidoreductase (A-specific) (EC 1.3.1.10), no gene assigned.
- 4-methyl-hexanoyl-ACP + proton + Malonyl-[acyl-carrier protein] → 6-methyl-3-oxo-octanoyl-ACP + acyl carrier protein + Carbon dioxide in the cytosol. 4-methyl-hexanoyl-ACPmalonyl-[acyl-carrier-protein] C-acyltransferase (decarboxylating) (EC 2.3.1.41), encoded by g.2193.peg.1295 and g.2193.peg.1484.
- 6-methyl-3-oxo-octanoyl-ACP + proton + Nicotinamide adenine dinucleotide phosphate - reduced ⇌ 6-methyl-3-hydroxy-octanoyl-ACP + Nicotinamide adenine dinucleotide phosphate in the cytosol. 6-methyl-3-oxo-octanoyl-ACPNADP+ oxidoreductase (EC 1.1.1.100), encoded by g.2193.peg.1081.
- 6-methyl-3-hydroxy-octanoyl-ACP → 6-methyl-trans-oct-2-enoyl-ACP + Water in the cytosol. 6-methyl-3-hydroxy-octanoyl-ACP hydro-lyase (EC 4.2.1.59), no gene assigned.
- 6-methyl-trans-oct-2-enoyl-ACP + proton + Nicotinamide adenine dinucleotide phosphate - reduced → 6-methyl-octanoyl-ACP + Nicotinamide adenine dinucleotide phosphate in the cytosol. 6mtoct2eACP[c][e]:nad[c]P+ oxidoreductase (A-specific) (EC 1.3.1.10), no gene assigned.
- 6-methyl-octanoyl-ACP + proton + Malonyl-[acyl-carrier protein] → 8-methyl-3-oxo-decanoyl-ACP + acyl carrier protein + Carbon dioxide in the cytosol. 6-methyl-octanoyl-ACPmalonyl-[acyl-carrier-protein] C-acyltransferase (decarboxylating) (EC 2.3.1.41), encoded by g.2193.peg.1295 and g.2193.peg.1484.
- 8-methyl-3-oxo-decanoyl-ACP + proton + Nicotinamide adenine dinucleotide phosphate - reduced ⇌ 8-methyl-3-hydroxy-decanoyl-ACP + Nicotinamide adenine dinucleotide phosphate in the cytosol. 8-methyl-3-oxo-decanoyl-ACPNADP+ oxidoreductase (EC 1.1.1.100), encoded by g.2193.peg.1081.
- 8-methyl-3-hydroxy-decanoyl-ACP → 8-methyl-trans-dec-2-enoyl-ACP + Water in the cytosol. 8-methyl-3-hydroxy-decanoyl-ACP hydro-lyase (EC 4.2.1.59), no gene assigned.
- 8-methyl-trans-dec-2-enoyl-ACP + proton + Nicotinamide adenine dinucleotide phosphate - reduced → 8-methyl-decanoyl-ACP + Nicotinamide adenine dinucleotide phosphate in the cytosol. 8mtdec2eACP[c][e]:nad[c]P+ oxidoreductase (A-specific) (EC 1.3.1.10), no gene assigned.
- 8-methyl-decanoyl-ACP + proton + Malonyl-[acyl-carrier protein] → 10-methyl-3-oxo-dodecanoyl-ACP + acyl carrier protein + Carbon dioxide in the cytosol. 8-methyl-decanoyl-ACPmalonyl-[acyl-carrier-protein] C-acyltransferase (decarboxylating) (EC 2.3.1.41), encoded by g.2193.peg.1295 and g.2193.peg.1484.
- 10-methyl-3-oxo-dodecanoyl-ACP + proton + Nicotinamide adenine dinucleotide phosphate - reduced ⇌ 10-methyl-3-hydroxy-dodecanoyl-ACP + Nicotinamide adenine dinucleotide phosphate in the cytosol. 10-methyl-3-oxo-dodecanoyl-ACPNADP+ oxidoreductase (EC 1.1.1.100), encoded by g.2193.peg.1081.
- 4-methyl-pentanoyl-ACP + proton + Malonyl-[acyl-carrier protein] → 6-methyl-3-oxo-heptanoyl-ACP + acyl carrier protein + Carbon dioxide in the cytosol. 4-methyl-pentanoyl-ACPmalonyl-[acyl-carrier-protein] C-acyltransferase (decarboxylating) (EC 2.3.1.41), encoded by g.2193.peg.1484 and g.2193.peg.1295.
- 6-methyl-3-oxo-heptanoyl-ACP + proton + Nicotinamide adenine dinucleotide phosphate - reduced ⇌ 6-methyl-3-hydroxy-heptanoyl-ACP + Nicotinamide adenine dinucleotide phosphate in the cytosol. 6-methyl-3-oxo-heptanoyl-ACPNADP+ oxidoreductase (EC 1.1.1.100), encoded by g.2193.peg.1081.
- Butyryl-ACP (n-C4:0ACP) + proton + Malonyl-[acyl-carrier protein] → 3-Oxohexanoyl-[acyl-carrier protein] + acyl carrier protein + Carbon dioxide in the cytosol. 3-oxoacyl-[acyl-carrier-protein] synthase (n-C6:0) (EC 2.3.1.41), encoded by g.2193.peg.1295 and g.2193.peg.1484.
- 3-Oxohexanoyl-[acyl-carrier protein] + proton + Nicotinamide adenine dinucleotide phosphate - reduced ⇌ (R)-3-Hydroxyhexanoyl-[acyl-carrier protein] + Nicotinamide adenine dinucleotide phosphate in the cytosol. 3-oxoacyl-[acyl-carrier-protein] reductase (n-C6:0) (EC 1.1.1.100), encoded by g.2193.peg.1081.
- 6-methyl-heptanoyl-ACP + proton + Malonyl-[acyl-carrier protein] → 8-methyl-3-oxo-nonanoyl-ACP + acyl carrier protein + Carbon dioxide in the cytosol. 6-methyl-heptanoyl-ACPmalonyl-[acyl-carrier-protein] C-acyltransferase (decarboxylating) (EC 2.3.1.41), encoded by g.2193.peg.1295 and g.2193.peg.1484.
- 8-methyl-3-oxo-nonanoyl-ACP + proton + Nicotinamide adenine dinucleotide phosphate - reduced ⇌ 8-methyl-3-hydroxy-nonanoyl-ACP + Nicotinamide adenine dinucleotide phosphate in the cytosol. 8-methyl-3-oxo-nonanoyl-ACPNADP+ oxidoreductase (EC 1.1.1.100), encoded by g.2193.peg.1081.
- proton + Hexanoyl-ACP (n-C6:0ACP) + Malonyl-[acyl-carrier protein] → 3-Oxooctanoyl-[acyl-carrier protein] + acyl carrier protein + Carbon dioxide in the cytosol. 3-oxoacyl-[acyl-carrier-protein] synthase (n-C8:0) (EC 2.3.1.41), encoded by g.2193.peg.1295 and g.2193.peg.1484.
- 3-Oxooctanoyl-[acyl-carrier protein] + proton + Nicotinamide adenine dinucleotide phosphate - reduced ⇌ (R)-3-Hydroxyoctanoyl-[acyl-carrier protein] + Nicotinamide adenine dinucleotide phosphate in the cytosol. 3-oxoacyl-[acyl-carrier-protein] reductase (n-C8:0) (EC 1.1.1.100), encoded by g.2193.peg.1081.
- 8-methyl-nonanoyl-ACP + proton + Malonyl-[acyl-carrier protein] → 10-methyl-3-oxo-undecanoyl-ACP + acyl carrier protein + Carbon dioxide in the cytosol. 8-methyl-nonanoyl-ACPmalonyl-[acyl-carrier-protein] C-acyltransferase (decarboxylating) (EC 2.3.1.41), encoded by g.2193.peg.1484 and g.2193.peg.1295.
- 10-methyl-3-oxo-undecanoyl-ACP + proton + Nicotinamide adenine dinucleotide phosphate - reduced ⇌ 10-methyl-3-hydroxy-undecanoyl-ACP + Nicotinamide adenine dinucleotide phosphate in the cytosol. 10-methyl-3-oxo-undecanoyl-ACPNADP+ oxidoreductase (EC 1.1.1.100), encoded by g.2193.peg.1081.
- Acetyl-ACP + proton + Malonyl-[acyl-carrier protein] → acyl carrier protein + Acetoacetyl-ACP + Carbon dioxide in the cytosol. beta-ketoacyl-ACP synthase (EC 2.3.1.41), encoded by g.2193.peg.1484 and g.2193.peg.1295.
- Acetoacetyl-ACP + proton + Nicotinamide adenine dinucleotide phosphate - reduced ⇌ (3R)-3-Hydroxyacyl-[acyl-carrier protein] + Nicotinamide adenine dinucleotide phosphate in the cytosol. 3-oxoacyl-[acyl-carrier-protein] reductase (n-C4:0) (EC 1.1.1.100), encoded by g.2193.peg.1081.